MapMan bin: Lipid metabolism > glycerolipid biosynthesis > triacylglycerol > acyl-CoA:diacylglycerol acyltransferase activities
Species: Avicennia marina
Database: MapMan bin assignment (PLAZA 5.0)
Identifier: 5.2.3.1
Parent bin: Lipid metabolism > glycerolipid biosynthesis > triacylglycerol
Child terms with annotated genes: Lipid metabolism > glycerolipid biosynthesis > triacylglycerol > acyl-CoA:diacylglycerol acyltransferase activities > acyl-CoA:diacylglycerol acyltransferase (DGAT1) (1); Lipid metabolism > glycerolipid biosynthesis > triacylglycerol > acyl-CoA:diacylglycerol acyltransferase activities > acyl-CoA:diacylglycerol acyltransferase (DGAT2) (2); Lipid metabolism > glycerolipid biosynthesis > triacylglycerol > acyl-CoA:diacylglycerol acyltransferase activities > cytosolic acyl-CoA:diacylglycerol acyltransferase (DGAT3) (2)

Lipid metabolism > glycerolipid biosynthesis > triacylglycerol > acyl-CoA:diacylglycerol acyltransferase activities > acyl-CoA:diacylglycerol acyltransferase (DGAT1) (1):
- MSTRG.19492

Lipid metabolism > glycerolipid biosynthesis > triacylglycerol > acyl-CoA:diacylglycerol acyltransferase activities > acyl-CoA:diacylglycerol acyltransferase (DGAT2) (2):
MSTRG.15607, MSTRG.3649

Lipid metabolism > glycerolipid biosynthesis > triacylglycerol > acyl-CoA:diacylglycerol acyltransferase activities > cytosolic acyl-CoA:diacylglycerol acyltransferase (DGAT3) (2):
MSTRG.13210 MSTRG.14719
